A KEGG organism pathway
Organism: Aceticella autotrophica (Prokaryotes > Bacteria > Clostridia > Aceticella)
The steps and any description are KEGG's general ones. This genome's genes are matched to them by orthology.
Only part of this genome's gene assignments is listed here.

## Interactions and regulation (reference wiring, genes placed by orthology)
- Key: -> activation, -| inhibition, => induced expression, =| repressed expression, --- binding, -+- dissociation, ..> indirect effect, -/- lost interaction, ... state change.
- beta-Lactam antibiotics -| ACETAC_02165 [mrcA]; ACETAC_03025 [mrdA]/ACETAC_06360 [mrdA]
- beta-Lactam antibiotics -> ACETAC_07795 [oppD] (indirect effect)

## Genes
- ACETAC_02165: PBP1A family penicillin-binding protein [K05366; EC 2.4.99.28, 3.4.16.4]
- ACETAC_03025: penicillin-binding protein 2 [K05515; EC 3.4.16.4]
- ACETAC_06360: penicillin-binding protein 2 [K05515; EC 3.4.16.4]
- ACETAC_07795: ABC transporter ATP-binding protein [K15583]

The pathway described above: beta-Lactam resistance - Aceticella autotrophica
KEGG pathway aaut01501
Class: Human Diseases > Drug resistance: antimicrobial
